16bestgem Heterosigma akashiwo: pyruvate decarboxylation to acetyl CoA
Organism: Heterosigma akashiwo
3 reactions and 21 genes.

- a [pyruvate dehydrogenase E2 protein] N6-dihydrolipoyl-L-lysine + NAD+ => a [pyruvate dehydrogenase E2 protein] N6-lipoyl-L-lysine + NADH + H+ in the cytosol. RXN0-1132, encoded by (H_akashiwo_Contig1072_3_1) or (H_akashiwo_Contig192_26_1) or (H_akashiwo_Contig143_13_2) or (H_akashiwo_Contig3669_3_1).
- pyruvate + a [pyruvate dehydrogenase E2 protein] N6-lipoyl-L-lysine + H+ => a [pyruvate dehydrogenase E2 protein] N6-S-acetyldihydrolipoyl-L-lysine + CO2 in the cytosol. RXN0-1134, encoded by (H_akashiwo_Contig1755_4_1) or (H_akashiwo_Contig772_5_1) or (H_akashiwo_Contig926_4_1) or (H_akashiwo_Contig3115_3_1) or (H_akashiwo_Contig1072_3_1) or (H_akashiwo_Contig253_11_2).
- coenzyme A + a [pyruvate dehydrogenase E2 protein] N6-S-acetyldihydrolipoyl-L-lysine => acetyl-CoA + a [pyruvate dehydrogenase E2 protein] N6-dihydrolipoyl-L-lysine in the cytosol. Dihydrolipoamide S-acetyltransferase, encoded by (H_akashiwo_Contig1246_2_1 and H_akashiwo_Contig548_6_1) or (H_akashiwo_Contig253_11_2) or (H_akashiwo_Contig25_30_1) or (H_akashiwo_Contig346_9_2) or (H_akashiwo_Contig241_15_1) or (H_akashiwo_Contig973_3_1 and H_akashiwo_Contig1246_3_1) or (H_akashiwo_Contig253_11_1 and H_akashiwo_Contig48_21_2) or (H_akashiwo_Contig1897_3_1 and H_akashiwo_Contig1935_4_1) or (H_akashiwo_Contig241_16_1 and H_akashiwo_Contig241_15_1) or (H_akashiwo_Contig241_16_1).

Genes: H_akashiwo_Contig1072_3_1, H_akashiwo_Contig192_26_1, H_akashiwo_Contig143_13_2, H_akashiwo_Contig3669_3_1, H_akashiwo_Contig1246_2_1, H_akashiwo_Contig548_6_1, H_akashiwo_Contig253_11_2, H_akashiwo_Contig25_30_1, H_akashiwo_Contig346_9_2, H_akashiwo_Contig241_15_1, H_akashiwo_Contig973_3_1, H_akashiwo_Contig1246_3_1, H_akashiwo_Contig253_11_1, H_akashiwo_Contig48_21_2, H_akashiwo_Contig1897_3_1, H_akashiwo_Contig1935_4_1, H_akashiwo_Contig241_16_1, H_akashiwo_Contig1755_4_1, H_akashiwo_Contig772_5_1, H_akashiwo_Contig926_4_1, H_akashiwo_Contig3115_3_1